Organism: Homo sapiens

Predicted complexes listed under this subunit:
[this subunit], ABCC8 [hu.MAP3]

Subunit: ABCC9